Tricarboxylic acid cycle in Virgibacillus salinus

Class: Carbohydrate metabolism. Proteins placed by automatic annotation (unreviewed entries).

Sub-pathway: (S)-malate from fumarate
Step 1 of 1: fumarate hydratase (EC 4.2.1.2). Genes: fumC (SAMN05216231_2798, A0A1H1EAC6)
  (S)-malate = fumarate + H2O [RHEA:12460]

Sub-pathway: oxaloacetate from (S)-malate (quinone route)
Step 1 of 1: malate dehydrogenase (quinone) (EC 1.1.5.4). Genes: mqo (SAMN05216231_0263, A0A1H0XWQ1), mqo (SAMN05216231_0769, A0A1H0YP34)
  (S)-malate + a quinone = a quinol + oxaloacetate [RHEA:46012]

Sub-pathway: isocitrate from oxaloacetate
Step 1 of 2: citrate synthase (unknown stereospecificity) (EC 2.3.3.16); citrate (Si)-synthase (EC 2.3.3.1). Genes: SAMN05216231_1484 (A0A1H1AW78), SAMN05216231_1952 (A0A1H1BWQ5)
  oxaloacetate + acetyl-CoA + H2O = citrate + CoA + H(+) [RHEA:16845]
Step 2 of 2: aconitate hydratase (EC 4.2.1.3). Genes: SAMN05216231_2032 (A0A1H1C1W1), SAMN05216231_2355 (A0A1H1CS03), SAMN05216231_3350 (A0A1H1FQ19)
  citrate = D-threo-isocitrate [RHEA:10336]

Sub-pathway: succinate from succinyl-CoA (ligase route)
Step 1 of 1: succinate--CoA ligase (ADP-forming) (EC 6.2.1.5); succinate--CoA ligase (GDP-forming) (EC 6.2.1.4). Genes: sucD (SAMN05216231_2150, A0A1H1CA87), sucC (SAMN05216231_2151, A0A1H1CBL9)
  succinate + ATP + CoA = succinyl-CoA + ADP + phosphate [RHEA:17661]
  GTP + succinate + CoA = succinyl-CoA + GDP + phosphate [RHEA:22120]
